photorespiration II in Corynebacterium pseudopelargi
Subsystem of Corynebacterium-Pseudopelargi (paromita98/RECONSTRUCTION-OF-GENOME-SCALE-METABOLIC-MODEL), a genome-scale metabolic model of Corynebacterium pseudopelargi. It holds 3 reactions and 2 genes.

- 2-Phospho-D-glycerate ⇌ 3-Phosphoglycerate in the cytosol. 2-Phospho-D-glycerate 2,3-phosphomutase (EC 5.4.2.11, 3.1.3.13), encoded by NZ_CP033898_1_2128075_2127377. KEGG R01518; MetaNetX MNXR102547.
- H2O + Glycine + 5-10-Methylenetetrahydrofolate ⇌ L-Serine + Tetrahydrofolate in the cytosol. 5,10-Methylenetetrahydrofolate:glycine hydroxymethyltransferase (EC 2.1.2.1), encoded by NZ_CP033898_1_1576504_1575263. KEGG R00945; MetaNetX MNXR100142.
- L-Serine + H4MPT → H2O + Glycine + 5,10-Methylenetetrahydromethanopterin in the cytosol. 5,10-methylenetetrahydromethanopterin:glycine hydroxymethyltransferase (EC 2.1.2.1), encoded by NZ_CP033898_1_1576504_1575263. Closed in the default model.

Genes: NZ_CP033898_1_1576504_1575263, NZ_CP033898_1_2128075_2127377